Organism: Vreelandella populi. Proteins placed by automatic annotation (unreviewed entries).

Sub-pathway: L-tryptophan from chorismate
Step 2 of 5: anthranilate phosphoribosyltransferase (EC 2.4.2.18). Genes: trpD (ELY37_18635, A0A3S0WKR6)
  N-(5-phospho-beta-D-ribosyl)anthranilate + diphosphate = 5-phospho-alpha-D-ribose 1-diphosphate + anthranilate [RHEA:11768]
Step 3 of 5: phosphoribosylanthranilate isomerase (EC 5.3.1.24). Genes: trpF (ELY37_00660, A0A3S0YPU1)
  N-(5-phospho-beta-D-ribosyl)anthranilate = 1-(2-carboxyphenylamino)-1-deoxy-D-ribulose 5-phosphate [RHEA:21540]
Step 4 of 5: indole-3-glycerol-phosphate synthase (EC 4.1.1.48). Genes: trpC (ELY37_18630, A0A3S0Y9P4)
  1-(2-carboxyphenylamino)-1-deoxy-D-ribulose 5-phosphate + H(+) = (1S,2R)-1-C-(indol-3-yl)glycerol 3-phosphate + CO2 + H2O [RHEA:23476]
Step 5 of 5: tryptophan synthase (EC 4.2.1.20). Genes: trpA (ELY37_09275, A0A3S0WJB8), trpB (ELY37_00655, A0A3S0WQQ4), trpB (ELY37_09280, A0A433LBL9), trpA (ELY37_00650, A0A433LGV3)
  (1S,2R)-1-C-(indol-3-yl)glycerol 3-phosphate + L-serine = D-glyceraldehyde 3-phosphate + L-tryptophan + H2O [RHEA:10532]

Pathway: L-tryptophan biosynthesis (amino-acid biosynthesis) in Vreelandella populi.
